# Folate transport and metabolism - Vibrio qinghaiensis
KEGG pathway vqi04981
Organism: Vibrio qinghaiensis (Prokaryotes > Bacteria > other Gammaproteobacteria > Vibrio)
Derived from the reference map by orthology, which does not show that the pathway is active here.
Class: Organismal Systems > Digestive system

[Genes]
- CCZ37_10865: 5-formyltetrahydrofolate cyclo-ligase [K01934; EC 6.3.3.2]
- CCZ37_01695: diacylglycerol kinase [K00287; EC 1.5.1.3]
- glyA (CCZ37_03970): serine hydroxymethyltransferase [K00600; EC 2.1.2.1]
- glyA (CCZ37_17805): serine hydroxymethyltransferase [K00600; EC 2.1.2.1]
- CCZ37_02970: thymidylate synthase [K00560; EC 2.1.1.45]
- CCZ37_01425: methionine synthase [K00548; EC 2.1.1.13]
